Lipid IV(A) biosynthesis in Acinetobacter lanii

Class: Glycolipid biosynthesis. Proteins placed by automatic annotation (unreviewed entries).

Sub-pathway: lipid IV(A) from (3R)-3-hydroxytetradecanoyl-[acyl-carrier-protein] and UDP-N-acetyl-alpha-D-glucosamine
Step 1 of 6: acyl-[acyl-carrier-protein]--UDP-N-acetylglucosamine O-acyltransferase (EC 2.3.1.129). Genes: lpxA (G8D99_07105, A0A6G8S3V7)
  a (3R)-hydroxyacyl-[ACP] + UDP-N-acetyl-alpha-D-glucosamine = a UDP-3-O-[(3R)-3-hydroxyacyl]-N-acetyl-alpha-D-glucosamine + holo-[ACP] [RHEA:67812]
Step 2 of 6: UDP-3-O-acyl-N-acetylglucosamine deacetylase (EC 3.5.1.108). Genes: lpxC (G8D99_00790, A0A6G8S105)
  a UDP-3-O-[(3R)-3-hydroxyacyl]-N-acetyl-alpha-D-glucosamine + H2O = a UDP-3-O-[(3R)-3-hydroxyacyl]-alpha-D-glucosamine + acetate [RHEA:67816]
Step 4 of 6: UDP-2,3-diacylglucosamine diphosphatase (EC 3.6.1.54). Genes: lpxH (G8D99_06890, A0A6G8S3R9)
  UDP-2-N,3-O-bis[(3R)-3-hydroxytetradecanoyl]-alpha-D-glucosamine + H2O = 2-N,3-O-bis[(3R)-3-hydroxytetradecanoyl]-alpha-D-glucosaminyl 1-phosphate + UMP + 2 H(+) [RHEA:25213]
Step 6 of 6: tetraacyldisaccharide 4'-kinase (EC 2.7.1.130). Genes: lpxK (G8D99_06010, A0A6G8S3N5)
  a lipid A disaccharide + ATP = a lipid IVA + ADP + H(+) [RHEA:67840]
